# Pentose phosphate pathway - Virgibacillus salarius
KEGG pathway vss00030
Organism: Virgibacillus salarius (Prokaryotes > Bacteria > Bacilli > Virgibacillus)
The steps and any description are KEGG's general ones. This genome's genes are matched to them by orthology.
Only part of this genome's gene assignments is listed here.
Class: Metabolism > Carbohydrate metabolism

The pentose phosphate pathway is a process of glucose turnover that produces NADPH as reducing equivalents and pentoses as essential parts of nucleotides. There are two different phases in the pathway. One is irreversible oxidative phase in which glucose-6P is converted to ribulose-5P by oxidative decarboxylation, and NADPH is generated. The other is reversible non-oxidative phase in which phosphorylated sugars are interconverted to generate xylulose-5P, ribulose-5P, and ribose-5P. Phosphoribosyl pyrophosphate (PRPP) formed from ribose-5P is an activated compound used in the biosynthesis of histidine and purine/pyrimidine nucleotides. This pathway map also shows the Entner-Doudoroff pathway where 6-P-gluconate is dehydrated and then cleaved into pyruvate and glyceraldehyde-3P.

Pentose phosphate pathway, non-oxidative phase, fructose-6P => ribose-5P (module M00007, complete in this genome):
(1) D-Fructose 6-phosphate + D-Glyceraldehyde 3-phosphate <=> D-Erythrose 4-phosphate + D-Xylulose 5-phosphate (R01067, EC 2.2.1.1). Catalysed by transketolase: tkt (PD280_16875).
(2) D-Erythrose 4-phosphate + D-Fructose 6-phosphate <=> Sedoheptulose 7-phosphate + D-Glyceraldehyde 3-phosphate. Sedoheptulose 7-phosphate + D-Glyceraldehyde 3-phosphate <=> D-Erythrose 4-phosphate + D-Fructose 6-phosphate (R08575, EC 2.2.1.2). Catalysed by transaldolase: fsa (PD280_09450).
(3) Sedoheptulose 7-phosphate + D-Glyceraldehyde 3-phosphate <=> D-Ribose 5-phosphate + D-Xylulose 5-phosphate (R01641, EC 2.2.1.1). Catalysed by transketolase: tkt.
(4) D-Xylulose 5-phosphate <=> D-Ribulose 5-phosphate. D-Ribulose 5-phosphate <=> D-Xylulose 5-phosphate (R01529, EC 5.1.3.1). Catalysed by ribulose-phosphate 3-epimerase: rpe (PD280_18310).
(5) D-Ribulose 5-phosphate <=> D-Ribose 5-phosphate. D-Ribose 5-phosphate <=> D-Ribulose 5-phosphate (R01056, EC 5.3.1.6). Catalysed by ribose 5-phosphate isomerase A: rpiA (PD280_08415); ribose 5-phosphate isomerase B: rpiB (PD280_11555).

Pentose phosphate pathway (Pentose phosphate cycle) (module M00004, partly present):
(1) beta-D-Glucose 6-phosphate => D-Glucono-1,5-lactone 6-phosphate. beta-D-Glucose 6-phosphate + NADP+ <=> D-Glucono-1,5-lactone 6-phosphate + NADPH + H+ (R02736, EC 1.1.1.363, 1.1.1.49). Catalysed by glucose-6-phosphate 1-dehydrogenase: zwf (PD280_09775). Alternatively: beta-D-Glucose 6-phosphate + NAD+ <=> D-Glucono-1,5-lactone 6-phosphate + NADH + H+ (R10907, EC 1.1.1.363). Catalysed by glucose-6-phosphate 1-dehydrogenase: zwf.
(2) D-Glucono-1,5-lactone 6-phosphate => 6-Phospho-D-gluconate. Reaction R02035.
(3) 6-Phospho-D-gluconate => D-Ribulose 5-phosphate. Reaction R01528 or R10221.
(4) D-Ribulose 5-phosphate <=> D-Xylulose 5-phosphate. Reaction R01529 (rpe), as in step 4 of module M00007.
(5) From the product of step 3: D-Ribulose 5-phosphate <=> D-Ribose 5-phosphate. Reaction R01056 (rpiA, rpiB), as in step 5 of module M00007.
(6) D-Ribose 5-phosphate + D-Xylulose 5-phosphate <=> Sedoheptulose 7-phosphate + D-Glyceraldehyde 3-phosphate. Reaction R01641 (tkt), as in step 3 of module M00007.
(7) Sedoheptulose 7-phosphate + D-Glyceraldehyde 3-phosphate <=> D-Erythrose 4-phosphate + D-Fructose 6-phosphate. Reaction R08575 (fsa), as in step 2 of module M00007.
(8) D-Erythrose 4-phosphate + D-Xylulose 5-phosphate <=> D-Fructose 6-phosphate + D-Glyceraldehyde 3-phosphate. Reaction R01067 (tkt), as in step 1 of module M00007.
(9) D-Fructose 6-phosphate <=> alpha-D-Glucose 6-phosphate. Reaction R13199.
(10) alpha-D-Glucose 6-phosphate <=> beta-D-Glucose 6-phosphate. Reaction R02739.

Further reactions:
  D-Fructose 1,6-bisphosphate => D-Fructose 6-phosphate. D-Fructose 1,6-bisphosphate + H2O <=> D-Fructose 6-phosphate + Orthophosphate (R00762, EC 3.1.3.11). Catalysed by fructose-1,6-bisphosphatase II: glpX (PD280_09460), glpX (PD280_11560).
  D-Gluconic acid => 6-Phospho-D-gluconate. ATP + D-Gluconic acid <=> ADP + 6-Phospho-D-gluconate (R01737, EC 2.7.1.12). Catalysed by gluconokinase: gntK (PD280_08875).
  D-Gluconic acid => 2-Keto-D-gluconic acid. D-Gluconic acid + FAD <=> 2-Keto-D-gluconic acid + FADH2 (R01741, EC 1.1.99.3). Catalysed by gluconate 2-dehydrogenase alpha chain: PD280_15340.
  alpha-D-Ribose 1-phosphate <=> D-Ribose 5-phosphate (R01057, EC 5.4.2.7). Catalysed by phosphopentomutase: deoB (PD280_15830).
  2-Deoxy-D-ribose 1-phosphate <=> 2-Deoxy-D-ribose 5-phosphate (R02749, EC 5.4.2.7). Catalysed by phosphopentomutase: deoB.
  2-Deoxy-D-ribose 5-phosphate <=> D-Glyceraldehyde 3-phosphate. 2-Deoxy-D-ribose 5-phosphate <=> D-Glyceraldehyde 3-phosphate + Acetaldehyde (R01066, EC 4.1.2.4). Catalysed by deoxyribose-phosphate aldolase: deoC (PD280_15085).

Modules complete in this genome:
  Pentose phosphate pathway, non-oxidative phase, fructose-6P => ribose-5P (M00007)
